Organism: Anaerobacillus alkalidiazotrophicus. Proteins placed by automatic annotation (unreviewed entries).

Sub-pathway: 2-oxobutanoate from L-threonine
Step 1 of 1: threonine ammonia-lyase (EC 4.3.1.19). Genes: ilvA (BKP45_14645, A0A1S2M2I6)
  L-threonine = 2-oxobutanoate + NH4(+) [RHEA:22108]

Sub-pathway: 2-oxobutanoate from pyruvate
Step 1 of 3: (R)-citramalate synthase (EC 2.3.3.21). Genes: BKP45_09940 (A0A1S2M6K8)
  pyruvate + acetyl-CoA + H2O = (3R)-citramalate + CoA + H(+) [RHEA:19045]

Sub-pathway: L-isoleucine from 2-oxobutanoate
Step 1 of 4: acetolactate synthase (EC 2.2.1.6). Genes: BKP45_12220 (A0A1S2M159), BKP45_12225 (A0A1S2M3Y9)
  2 pyruvate + H(+) = (2S)-2-acetolactate + CO2 [RHEA:25249]
Step 2 of 4: ketol-acid reductoisomerase (NADP(+)) (EC 1.1.1.86); ketol-acid reductoisomerase [NAD(P)(+)] (EC 1.1.1.383). Genes: ilvC (BKP45_12230, A0A1S2M169)
  (2R)-2,3-dihydroxy-3-methylbutanoate + NADP(+) = (2S)-2-acetolactate + NADPH + H(+) [RHEA:22068]
  (2R,3R)-2,3-dihydroxy-3-methylpentanoate + NADP(+) = (S)-2-ethyl-2-hydroxy-3-oxobutanoate + NADPH + H(+) [RHEA:13493]
Step 3 of 4: dihydroxy-acid dehydratase (EC 4.2.1.9). Genes: BKP45_06540 (A0A1S2MCJ6)
  (2R)-2,3-dihydroxy-3-methylbutanoate = 3-methyl-2-oxobutanoate + H2O [RHEA:24809]
Step 3 of 4: dihydroxy-acid dehydratase (EC 4.2.1.9). Genes: ilvD (BKP45_12215, A0A1S2M1M3), ilvD (BKP45_03950, A0A1S2MBA2)
  (2R,3R)-2,3-dihydroxy-3-methylpentanoate = (S)-3-methyl-2-oxopentanoate + H2O [RHEA:27694]
  (2R)-2,3-dihydroxy-3-methylbutanoate = 3-methyl-2-oxobutanoate + H2O [RHEA:24809]

Pathway: L-isoleucine biosynthesis (amino-acid biosynthesis) in Anaerobacillus alkalidiazotrophicus.
